A KEGG organism pathway
Organism: Canis lupus familiaris (dog) (Eukaryotes > Animals > Mammals > Carnivora)
Genes are placed on KEGG's reference pathway by orthology. The organism may not use every step.

## Interactions and regulation (reference wiring, genes placed by orthology)
  uncharacterized LOC607427/111097183 [IGH] activates LYN.
  LYN phosphorylates CD79A, CD79B, SYK and CD19.
  LYN activates DAPP1 by phosphorylation.
  LYN activates BANK1/119870378 [BANK1].
  SYK phosphorylates BLNK and PLCG2.
  SYK activates PIK3AP1 by phosphorylation.
  BLNK binds GRB2.
  GRB2 binds SOS1/SOS2.
  SOS1/SOS2 activates RASGRP3.
  RASGRP3 activates HRAS/KRAS/NRAS.
  HRAS/KRAS/NRAS acts indirectly on FOS/JUN.
  HRAS/KRAS/NRAS activates RAF1.
  RAF1 activates MAP2K1/MAP2K2 by phosphorylation.
  MAP2K1/MAP2K2 activates MAPK3/MAPK1 by phosphorylation.
  MAPK3/MAPK1 activates FOS/JUN by phosphorylation.
  PLCG2 binds BLNK.
  PLCG2 is linked to RASGRP3 and PRKCB via Diacylglycerol.
  PLCG2 activates D-myo-Inositol 1,4,5-trisphosphate.
  PRKCB activates CARD11 by phosphorylation.
  PIK3AP1 binds PIK3CB group (PIK3CB, PIK3CG, PIK3CA, PIK3CD, PIK3R1, PIK3R2, PIK3R5, 100856339 [PIK3R1_2_3]).
  PIK3CB group is linked to AKT3/AKT2/AKT1 via Phosphatidylinositol-3,4,5-trisphosphate.
  AKT3/AKT2/AKT1 inhibits GSK3B by phosphorylation.
  AKT3/AKT2/AKT1 phosphorylates the complex of IKBKB + CHUK.
  DAPP1 activates RAC1/RAC2/RAC3.
  BANK1/119870378 [BANK1] binds PLCG2.
  CD19 activates PIK3CB group and VAV3/VAV1/VAV2.
  PTPN6 binds 484306 [LILR]/484309 [LILR]/611446 [LILR], CD22 and CD72.
  PTPN6 inhibits SYK by dephosphorylation.
  BLK binds BANK1/119870378 [BANK1].
  BLK activates PLCG2 by phosphorylation.
  VAV3/VAV1/VAV2 binds BLNK.
  VAV3/VAV1/VAV2 activates RAC1/RAC2/RAC3.
  Calcium cation activates PPP3CA group (PPP3CA, PPP3CB, PPP3CC, PPP3R2, PPP3R1).
  PPP3CA group dephosphorylates NFATC2/NFATC1/NFATC3.
  INPP5D/INPPL1 binds FCGR2B.
  INPP5D/INPPL1 inhibits Phosphatidylinositol-3,4,5-trisphosphate by dephosphorylation.
  IKBKB phosphorylates NFKBIB/NFKBIA/NFKBIE.
  NFKBIB/NFKBIA/NFKBIE dissociates from NFKB1/RELA.

## Genes
  PIK3CB (477085): phosphatidylinositol 4,5-bisphosphate 3-kinase catalytic subunit beta isoform [K00922; EC 2.7.1.153]
  PIK3CG (483266): phosphatidylinositol 4,5-bisphosphate 3-kinase catalytic subunit gamma isoform isoform X2 [K00922; EC 2.7.1.153]
  PIK3CA (488084): phosphatidylinositol 4,5-bisphosphate 3-kinase catalytic subunit alpha isoform [K00922; EC 2.7.1.153]
  PIK3CD (489644): phosphatidylinositol 4,5-bisphosphate 3-kinase catalytic subunit delta isoform isoform X3 [K00922; EC 2.7.1.153]
  NFKB1 (442859): nuclear factor NF-kappa-B p105 subunit [K02580]
  NFKBIB (484519): NF-kappa-B inhibitor beta isoform X2 [K02581]
  100856339: phosphatidylinositol 3-kinase regulatory subunit gamma isoform X1 [K02649]
  PIK3R1 (487235): phosphatidylinositol 3-kinase regulatory subunit alpha isoform X1 [K02649]
  PIK3R2 (609956): phosphatidylinositol 3-kinase regulatory subunit beta [K02649]
  PIK3R5 (612805): phosphoinositide 3-kinase regulatory subunit 5 isoform X1 [K02649]
  HRAS (403735): GTPase HRas isoform 1 [K02833]
  GSK3B (478575): glycogen synthase kinase-3 beta isoform X13 [K03083; EC 2.7.11.26]
  INPP5D (100688270): inositol polyphosphate-5-phosphatase D [K03084; EC 3.1.3.86]
  SOS1 (483042): son of sevenless homolog 1 (Drosophila) [K03099]
  SOS2 (490682): son of sevenless homolog 2 isoform X1 [K03099]
  490269: complement receptor type 1 isoform X6 [K04012]
  PPP3CA (403486): serine/threonine-protein phosphatase 2B catalytic subunit alpha isoform [K04348; EC 3.1.3.16]
  PPP3CB (479248): serine/threonine-protein phosphatase 2B catalytic subunit beta isoform isoform X1 [K04348; EC 3.1.3.16]
  PPP3CC (609027): serine/threonine-protein phosphatase 2B catalytic subunit gamma isoform isoform X3 [K04348; EC 3.1.3.16]
  GRB2 (483312): growth factor receptor-bound protein 2 [K04364]
  RAF1 (484648): RAF proto-oncogene serine/threonine-protein kinase isoform X1 [K04366; EC 2.7.11.1]
  MAP2K1 (478347): dual specificity mitogen-activated protein kinase kinase 1 [K04368; EC 2.7.12.2]
  MAP2K2 (611939): dual specificity mitogen-activated protein kinase kinase 2 [K04369; EC 2.7.12.2]
  MAPK3 (100855877): mitogen-activated protein kinase 3 [K04371; EC 2.7.11.24]
  MAPK1 (477575): mitogen-activated protein kinase 1 [K04371; EC 2.7.11.24]
  MAPK3 (479790): mitogen-activated protein kinase 3 [K04371; EC 2.7.11.24]
  FOS (490792): proto-oncogene c-Fos [K04379]
  RAC1 (403955): ras-related C3 botulinum toxin substrate 1 precursor [K04392]
  NFATC1 (483925): nuclear factor of activated T-cells, cytoplasmic 1 isoform X3 [K04446]
  JUN (609429): transcription factor AP-1 [K04448]
  AKT3 (442964): RAC-gamma serine/threonine-protein kinase isoform X8 [K04456; EC 2.7.11.1]
  AKT2 (449021): RAC-beta serine/threonine-protein kinase [K04456; EC 2.7.11.1]
  AKT1 (490878): RAC-alpha serine/threonine-protein kinase [K04456; EC 2.7.11.1]
  CHUK (477796): inhibitor of nuclear factor kappa-B kinase subunit alpha isoform X3 [K04467; EC 2.7.11.10]
  NFKBIA (480291): NF-kappa-B inhibitor alpha [K04734]
  RELA (483729): transcription factor p65 isoform X2 [K04735]
  PTPN6 (486717): tyrosine-protein phosphatase non-receptor type 6 [K05697; EC 3.1.3.48]
  VAV3 (479921): guanine nucleotide exchange factor VAV3 isoform X1 [K05730]
  VAV1 (485016): proto-oncogene vav isoform X2 [K05730]
  VAV2 (608060): guanine nucleotide exchange factor VAV2 isoform X1 [K05730]
  LYN (477886): tyrosine-protein kinase Lyn isoform X2 [K05854; EC 2.7.10.2]
  SYK (484196): tyrosine-protein kinase SYK isoform X1 [K05855; EC 2.7.10.2]
  PLCG2 (489692): 1-phosphatidylinositol 4,5-bisphosphate phosphodiesterase gamma-2 [K05859; EC 3.1.4.11]
  NFKBIE (102155642): NF-kappa-B inhibitor epsilon [K05872]
  PPP3R2 (610453): calcineurin subunit B type 2 isoform X5 [K06268]
  PPP3R1 (612559): calcineurin subunit B type 1 isoform X2 [K06268]
  CD19 (607898): B-lymphocyte antigen CD19 isoform X2 [K06465]
  CD22 (476485): B-cell receptor CD22 isoform X5 [K06467]
  CD72 (481595): B-cell differentiation antigen CD72 isoform X1 [K06504]
  CD79A (484483): B-cell antigen receptor complex-associated protein alpha chain precursor [K06506]
  CD79B (609449): B-cell antigen receptor complex-associated protein beta chain isoform X2 [K06507]
  CD81 (611606): CD81 antigen isoform X2 [K06508]
  484306: leukocyte immunoglobulin-like receptor subfamily B member 3 isoform X2 [K06512]
  484309: leukocyte immunoglobulin-like receptor subfamily B member 3 isoform X7 [K06512]
  611446: leukocyte immunoglobulin-like receptor subfamily A member 6 isoform X1 [K06512]
  111097183: LOW QUALITY PROTEIN: immunoglobulin gamma-1 heavy chain-like isoform X1 [K06856]
  uncharacterized LOC607427 (607427): K06856 immunoglobulin heavy chain [K06856]
  IKBKB (482839): inhibitor of nuclear factor kappa-B kinase subunit beta isoform X1 [K07209; EC 2.7.11.10]
  CARD11 (489887): caspase recruitment domain-containing protein 11 isoform X1 [K07367]
  BCL10 (490183): B-cell lymphoma/leukemia 10 [K07368]
  MALT1 (476188): mucosa-associated lymphoid tissue lymphoma translocation protein 1 isoform X6 [K07369; EC 3.4.22.-]
  BLNK (486814): B-cell linker protein isoform X1 [K07371]
  KRAS (403871): GTPase KRas isoform X1 [K07827]
  NRAS (403872): GTPase NRas [K07828]
  RAC2 (481271): ras-related C3 botulinum toxin substrate 2 [K07860]
  RAC3 (106559217): ras-related C3 botulinum toxin substrate 3 isoform X1 [K07861]
  BLK (486080): tyrosine-protein kinase Blk isoform X2 [K08890; EC 2.7.10.2]
  DAPP1 (478491): dual adapter for phosphotyrosine and 3-phosphotyrosine and 3-phosphoinositide [K12229]
  PIK3AP1 (608653): phosphoinositide 3-kinase adapter protein 1 isoform X1 [K12230]
  RASGRP3 (611329): ras guanyl-releasing protein 3 [K12362]
  FCGR2B (100856270): low affinity immunoglobulin gamma Fc region receptor II-b isoform X3 [K12560]
  INPPL1 (485209): phosphatidylinositol 3,4,5-trisphosphate 5-phosphatase 2 [K15909; EC 3.1.3.86]
  NFATC2 (485930): nuclear factor of activated T-cells, cytoplasmic 2 isoform X1 [K17332]
  NFATC3 (479678): nuclear factor of activated T-cells, cytoplasmic 3 isoform X1 [K17333]
  PRKCB (489968): protein kinase C beta type isoform X1 [K19662; EC 2.7.11.13]
  119870378: B-cell scaffold protein with ankyrin repeats [K26239]
  BANK1 (487881): B-cell scaffold protein with ankyrin repeats [K26239]

The pathway described above: B cell receptor signaling pathway - Canis lupus familiaris (dog)
KEGG pathway cfa04662
Class: Organismal Systems > Immune system

B cells are an important component of adaptive immunity. They produce and secrete millions of different antibody molecules, each of which recognizes a different (foreign) antigen. The B cell receptor (BCR) is an integral membrane protein complex that is composed of two immunoglobulin (Ig) heavy chains, two Ig light chains and two heterodimers of Ig-alpha and Ig-beta. After BCR ligation by antigen, three main protein tyrosine kinases (PTKs) -the SRC-family kinase LYN, SYK and the TEC-family kinase BTK- are activated. Phosphatidylinositol 3-kinase (PI3K) and phospholipase C-gamma 2 (PLC-gamma 2) are important downstream effectors of BCR signalling. This signalling ultimately results in the expression of immediate early genes that further activate the expression of other genes involved in B cell proliferation, differentiation and Ig production as well as other processes.
